Myo-inositol biosynthesis in Panagrellus redivivus

Class: Polyol metabolism. Proteins placed by automatic annotation (unreviewed entries).

Sub-pathway: myo-inositol from D-glucose 6-phosphate
Step 1 of 2: inositol-3-phosphate synthase (EC 5.5.1.4). Genes: A0A7E4ZYI1
  D-glucose 6-phosphate = 1D-myo-inositol 3-phosphate [RHEA:10716]
Step 2 of 2: inositol-phosphate phosphatase (EC 3.1.3.25). Genes: A0A7E4V150, A0A7E4ZSN8, A0A7E4ZSV2
  a myo-inositol phosphate + H2O = myo-inositol + phosphate [RHEA:24056]
